# Toll-like receptor signaling pathway - Teleopsis dalmanni (Malaysian stalk-eyed fly)
KEGG pathway tda04620
Organism: Teleopsis dalmanni (Malaysian stalk-eyed fly) (Eukaryotes > Animals > Insects > Diptera)
Derived from the reference map by orthology, which does not show that the pathway is active here.
Class: Organismal Systems > Immune system

Interactions and regulation (reference wiring, genes placed by orthology):
  Key: -> activation, -| inhibition, => induced expression, =| repressed expression, --- binding, -+- dissociation, ..> indirect effect, -/- lost interaction, ... state change.
  Rac1 group (Rac1, RhoL, Mtl, 119672574 [RAC1], 119684593 [RAC1]) -> Pi3K92E/Pi3K21B
  Pi3K92E/Pi3K21B -> Akt (indirect effect)
  Akt -> 119682730 [NFKB1]/119688266 [NFKB1]/119664112 [RELA] (indirect effect)
  119683530 [MYD88]/119684319 [MYD88] -> 119669106 [FADD]; the complex of 119677403 [IRAK1]/119679727 [IRAK1]/119680991 [IRAK1] + 119683488 [IRAK4]/119683492 [IRAK4]
  119669106 [FADD] -> 119665676 [CASP8]
  the complex of 119677403 [IRAK1]/119679727 [IRAK1]/119680991 [IRAK1] + 119683488 [IRAK4]/119683492 [IRAK4] -> Traf6
  Traf6 -> 119667525 [MAP3K7]/119671391 [MAP3K7]/119672422 [MAP3K7]
  119667525 [MAP3K7]/119671391 [MAP3K7]/119672422 [MAP3K7] -> IKKbeta; lic; Mkk4/119669545 [MAP2K7] (phosphorylation)
  IKKbeta phosphorylates cact
  cact -| 119682730 [NFKB1]/119688266 [NFKB1]/119664112 [RELA]
  Mkk4/119669545 [MAP2K7] phosphorylates bsk
  bsk phosphorylates Jra
  lic phosphorylates p38b/p38a
  p38b/p38a -> Jra
  119683530 [MYD88]/119684319 [MYD88] -> Traf6
  IKKbeta -> 119682730 [NFKB1]/119688266 [NFKB1]
  Traf6 -> 119667525 [MAP3K7]/119671391 [MAP3K7]/119672422 [MAP3K7]
  Dsor1 phosphorylates rl
  rl -> Jra
  119683530 [MYD88]/119684319 [MYD88] -> 119677403 [IRAK1]/119679727 [IRAK1]/119680991 [IRAK1]
  119683488 [IRAK4]/119683492 [IRAK4] --- Traf6
  119683488 [IRAK4]/119683492 [IRAK4] -> 119677403 [IRAK1]/119679727 [IRAK1]/119680991 [IRAK1] (phosphorylation)

Genes:
  119679230: procathepsin L [K01371; EC 3.4.22.38]
  Rac1 (119669616): ras-related protein Rac1 [K04392]
  119672574: ras-related protein Rac1-like [K04392]
  RhoL (119682280): ras-like GTP-binding protein RhoL [K04392]
  Mtl (119682986): ras-related C3 botulinum toxin substrate 1 [K04392]
  119684593: ras-related C3 botulinum toxin substrate 1-like [K04392]
  Pi3K92E (119678214): phosphatidylinositol 4,5-bisphosphate 3-kinase catalytic subunit beta isoform [K00922; EC 2.7.1.153]
  Pi3K21B (119688989): phosphatidylinositol 3-kinase regulatory subunit gamma [K02649]
  Akt (119677899): RAC serine/threonine-protein kinase [K04456; EC 2.7.11.1]
  119689591: toll-interacting protein-like [K05402]
  119683530: myeloid differentiation primary response protein MyD88-like [K04729]
  119684319: myeloid differentiation primary response protein MyD88-like [K04729]
  119669106: fas-associated death domain protein-like isoform X1 [K02373]
  119665676: caspase-8 [K04398; EC 3.4.22.61]
  119683488: protein Tube-like [K04733; EC 2.7.11.1]
  119683492: protein Tube-like [K04733; EC 2.7.11.1]
  119677403: serine/threonine-protein kinase pelle-like [K04730; EC 2.7.11.1]
  119679727: serine/threonine-protein kinase pelle-like [K04730; EC 2.7.11.1]
  119680991: serine/threonine-protein kinase pelle-like [K04730; EC 2.7.11.1]
  Traf6 (119669766): TNF receptor-associated factor 6 [K03175; EC 2.3.2.27]
  119667525: mitogen-activated protein kinase kinase kinase 7-like [K04427; EC 2.7.11.25]
  119671391: mitogen-activated protein kinase kinase kinase 7-like [K04427; EC 2.7.11.25]
  119672422: mitogen-activated protein kinase kinase kinase 7-like [K04427; EC 2.7.11.25]
  IKKbeta (119678504): inhibitor of nuclear factor kappa-B kinase subunit beta isoform X1 [K07209; EC 2.7.11.10]
  cact (119688113): NF-kappa-B inhibitor cactus [K04734]
  119682730: nuclear factor NF-kappa-B p110 subunit-like isoform X1 [K02580]
  119688266: nuclear factor NF-kappa-B p110 subunit-like [K02580]
  119664112: embryonic polarity protein dorsal-like [K04735]
  Dsor1 (119671905): dual specificity mitogen-activated protein kinase kinase dSOR1 isoform X1 [K04368; EC 2.7.12.2]
  rl (119689210): mitogen-activated protein kinase ERK-A [K04371; EC 2.7.11.24]
  lic (119670549): dual specificity mitogen-activated protein kinase kinase 3 [K04432; EC 2.7.12.2]
  Mkk4 (119678738): dual specificity mitogen-activated protein kinase kinase 4 [K04430; EC 2.7.12.2]
  119669545: dual specificity mitogen-activated protein kinase kinase hemipterous-like isoform X1 [K04431; EC 2.7.12.2]
  p38b (119662514): mitogen-activated protein kinase p38b [K04441; EC 2.7.11.24]
  p38a (119683875): mitogen-activated protein kinase p38a [K04441; EC 2.7.11.24]
  bsk (119687936): stress-activated protein kinase JNK [K04440; EC 2.7.11.24]
  Jra (119681596): transcription factor AP-1 [K04448]
  IKKepsilon (119688110): serine/threonine-protein kinase TBK1 [K05410; EC 2.7.11.10]
